Organism: Oryza sativa. Proteins placed by automatic annotation (unreviewed entries).

Sub-pathway: L-homoserine from L-aspartate
Step 1 of 3: aspartate kinase (EC 2.7.2.4). Genes: Q9MAX0
  L-aspartate + ATP = 4-phospho-L-aspartate + ADP [RHEA:23776]
Step 1 of 3: aspartate kinase (EC 2.7.2.4); homoserine dehydrogenase (EC 1.1.1.3). Genes: P93402
  L-aspartate + ATP = 4-phospho-L-aspartate + ADP [RHEA:23776]
  L-homoserine + NAD(+) = L-aspartate 4-semialdehyde + NADH + H(+) [RHEA:15757]
  L-homoserine + NADP(+) = L-aspartate 4-semialdehyde + NADPH + H(+) [RHEA:15761]

Pathway: L-methionine biosynthesis via de novo pathway (amino-acid biosynthesis) in Oryza sativa.
